16S rRNA modification in Thermanaerovibrio acidaminovorans DSM 6589

Genome GCF_000024905.1 (Synergistota); 10 of 16 orthologous groups present.

- RsmA, 16S rRNA A1518 and A1519 N6-dimethyltransferase RsmA/KsgA/DIM1 (COG0030; EC 2.1.1.182): TACI_RS03985 (WP_012869539.1, 267 aa)
- RsmB, 16S rRNA C967 or C1407 C5-methylase, RsmB/RsmF family (COG0144; EC 2.1.1.176): TACI_RS08640 (WP_012870389.1, 430 aa)
- RsmD, 16S rRNA G966 N2-methylase RsmD (COG0742; EC 2.1.1.171): TACI_RS05725 (WP_012869855.1, 169 aa)
- RsmE, 16S rRNA U1498 N3-methylase RsmE (COG1385; EC 2.1.1.193): TACI_RS03140 (WP_012869377.1, 239 aa)
- RsmG, 16S rRNA G527 N7-methylase RsmG (COG0357; EC 2.1.1.170): TACI_RS00755 (WP_242601122.1, 223 aa)
- RmsH, 16S rRNA C1402 N4-methylase RsmH (COG0275; EC 2.1.1.199): TACI_RS04440 (WP_012869612.1, 313 aa)
- RsmI, 16S rRNA C1402 (ribose-2'-O) methylase RsmI (COG0313; EC 2.1.1.198): TACI_RS06175 (WP_012869941.1, 277 aa)
- RimM, 16S rRNA maturation factor RimM (COG0806): TACI_RS07300 (WP_012870156.1, 181 aa)
- RsuA, 16S rRNA U516 or 23S rRNA U2605 pseudouridylate synthase RsuA (COG1187; EC 5.4.99.19): TACI_RS03920 (WP_242601152.1, 237 aa)
- YbeY, 16S rRNA maturation RNase YbeY (COG0319): TACI_RS05505 (WP_164925171.1, 154 aa)
Not found in this genome: RsmC (COG2813), IMP4 (COG2136), Nop10 (COG2260), Tsr3 (COG2042), GAR1 (COG3277), RlmE (COG0293)
